# Phototransduction - fly - Ciona intestinalis (yellow sea squirt)
KEGG pathway cin04745
Organism: Ciona intestinalis (yellow sea squirt) (Eukaryotes > Animals > other Chordates > Tunicates)
The steps and any description are KEGG's general ones. This genome's genes are matched to them by orthology.
Class: Organismal Systems > Sensory system

Phototransduction is the process that converts the signal of light (photons) into a change of membrane potential in photoreceptor cells. Drosophila visual signaling is initiated with the activation of rhodopsin by light. Rhodopsin is composed of a protein, opsin, covalently linked to a chromophore, 3-hydroxy-11-cis-retinal. Upon absorption of a light photon the chromophore is isomerized from the 11-cis to the all-trans configuration which induces a structural change that activates the opsin. This photoconversion activates heterotrimeric Gq protein via GTP-GDP exchange, releasing the G(alpha)q subunit. G(alpha)q activates PLC, generating InsP3 and DAG from PIP2. DAG may further release polyunsaturated fatty acids (PUFAs) via action of DAG lipase. This reaction leads to the opening of cation-selective channels (trp and trpl genes) and causes the depolarization of the photoreceptor cells. The transduction proteins rhodopsin, G(alpha)q, PLC, PKC, TRP, and TRPL are coordinated by a polymer of INAD scaffold proteins.

## Interactions and regulation (reference wiring, genes placed by orthology)
445772 [GNAQ] activates 100182086 [PLCB]/100186259 [PLCB].
100182086 [PLCB]/100186259 [PLCB] activates Diacylglycerol and D-myo-Inositol 1,4,5-trisphosphate.
D-myo-Inositol 1,4,5-trisphosphate activates 101243127 [ITPR1].
Arachidonate activates 100184758 [TRPC4]/100186522 [TRPC4].
Calcium cation binds cam group (cam, 100178859 [CALM], 100181538 [CALM], 100182008 [CALM], 100184552 [CALM], 100185723 [CALM], 100186502 [CALM], 100186781 [CALM], 100186855 [CALM], 100186993 [CALM], 101243256 [CALM], 113475783 [CALM], 494376 [CALM]).
Calcium cation acts indirectly on 100184758 [TRPC4]/100186522 [TRPC4].

## Genes
100184862: beta-adrenergic receptor kinase 2 isoform X1 [K00910; EC 2.7.11.15]
100178859: calmodulin-2/4-like [K02183]
100181538: calglandulin-like [K02183]
100182008: neo-calmodulin-like [K02183]
100184552: calmodulin-like [K02183]
100185723: calmodulin-2/4-like [K02183]
100186502: calmodulin-beta-like [K02183]
100186781: calmodulin-like protein 4 [K02183]
100186855: calmodulin-like [K02183]
100186993: calmodulin-alpha-like [K02183]
101243256: putative calmodulin-like protein 6 [K02183]
113475783: calmodulin-like [K02183]
cam (445635): calmodulin [K02183]
494376: calmodulin-like [K02183]
100181678: calcium/calmodulin-dependent protein kinase type II delta chain [K04515; EC 2.7.11.17]
445772: guanine nucleotide-binding protein G(q) subunit alpha isoform X1 [K04634]
101243127: inositol 1,4,5-trisphosphate receptor type 1 isoform X1 [K04958]
100184758: short transient receptor potential channel 4-like [K04967]
100186522: short transient receptor potential channel 4-like [K04967]
100178468: actin, non-muscle 6.2-like [K05692]
100180835: actin, cytoplasmic-like [K05692]
100181800: actin, cytoplasmic-like [K05692]
100183894: actin, cytoplasmic-like [K05692]
100185562: actin, cytoplasmic-like [K05692]
act (445684): act protein [K05692]
100182086: 1-phosphatidylinositol 4,5-bisphosphate phosphodiesterase beta-1 [K05858; EC 3.1.4.11]
100186259: 1-phosphatidylinositol 4,5-bisphosphate phosphodiesterase beta-4 [K05858; EC 3.1.4.11]
100178042: sn1-specific diacylglycerol lipase alpha [K13806; EC 3.1.1.116]
